# Folate transport and metabolism - Burkholderia ubonensis
KEGG pathway bub04981
Organism: Burkholderia ubonensis (Prokaryotes > Bacteria > Betaproteobacteria > Burkholderia)
The steps and any description are KEGG's general ones. This genome's genes are matched to them by orthology.
Class: Organismal Systems > Digestive system

## Genes
- BW23_1848: 5-formyltetrahydrofolate cyclo-ligase [K01934; EC 6.3.3.2]
- BW23_651: dihydrofolate reductase family protein [K00287; EC 1.5.1.3]
- glyA2 (BW23_3480): serine hydroxymethyltransferase 2 [K00600; EC 2.1.2.1]
- BW23_935: beta-eliminating lyase family protein [K00600; EC 2.1.2.1]
- thyA (BW23_647): thymidylate synthase [K00560; EC 2.1.1.45]
- metH (BW23_1966): methionine synthase [K00548; EC 2.1.1.13]
- BW23_1967: homocysteine S-methyltransferase family protein [K00548; EC 2.1.1.13]
